Brassinosteroid biosynthesis II

Organism: Coffea canephora
Source: Plant Reactome R-CCN-1119456; GO: brassinosteroid biosynthetic process (GO:0016132)

Inferred computationally, by protein orthology, from the curated rice pathway; names of forms and residue numbers follow that pathway's proteins.

Parent pathway: Hormone signaling, transport, and metabolism

Steps (the source gives no order):

Step 1: (22alpha)-hydroxy-campest-4-en-3-one+NADPH->(22alpha)-hydroxy-5alpha-campestan-3-one+NADP+
Inputs: (22alpha)-hydroxy-campest-4-en-3-one + NADPH + H+
Outputs: (22alpha)-hydroxy-5alpha-campestan-3-one + NADP+
Location: cytosol
Catalysed by: 3-oxo-5-alpha-steroid 4-dehydrogenase, 3-oxo-5-alpha-steroid 4-dehydrogenase activity (EC 1.3.99.5)
Where:
  (22alpha)-hydroxy-campest-4-en-3-one = (22S)-22-hydroxycampest-4-en-3-one
  (22alpha)-hydroxy-5alpha-campestan-3-one = (5alpha,22S,24R)-22-hydroxyergostan-3-one
  3-oxo-5-alpha-steroid 4-dehydrogenase = any of GSCOC_T00023403001, GSCOC_T00029877001, GSCOC_T00014185001, Homologues of 3-oxo-5-alpha-steroid 4-dehydrogenase (LOC_OS07G06800.1)
  Homologues of 3-oxo-5-alpha-steroid 4-dehydrogenase (LOC_OS07G06800.1) = any of GSCOC_T00029693001, GSCOC_T00029691001, GSCOC_T00029692001

Step 2: campest-4-en-3-one+NADPH->(5alpha)-campestan-3-one+NADP+
Inputs: campest-4-en-3-one + NADPH + H+
Outputs: (5alpha)-campestan-3-one + NADP+
Location: cytosol
Catalysed by: GSCOC_T00023403001, oxidoreductase activity, acting on the CH-CH group of donors, NAD or NADP as acceptor (EC 1.3.1)

Genes (6): GSCOC_T00014185001, GSCOC_T00023403001, GSCOC_T00029691001, GSCOC_T00029692001, GSCOC_T00029693001, GSCOC_T00029877001